Ommochrome biosynthesis in Bombus impatiens

Class: Pigment biosynthesis. Proteins placed by automatic annotation (unreviewed entries).

Member: tryptophan 2,3-dioxygenase (EC 1.13.11.11). Genes: LOC100750126 (A0A6P3DT92)
  L-tryptophan + O2 = N-formyl-L-kynurenine [RHEA:24536]
